baicalein degradation (hydrogen peroxide detoxification)

Organism: Zea mays CML277
Source: MaizeGDB_E2P2_CML277 E2P2 pathway table (computationally predicted pathway/genome database)

Steps:
1. baicalin + H2O => baicalein + D-glucopyranuronate (EC 3.2.1.167; RXN-11760)
   no enzyme is linked to this step in the database
2. baicalein + hydrogen peroxide => 6,7-dehydrobaicalein + 2 H2O (EC 1.11.1.7; RXN-14240)
   enzyme: peroxidase, encoded by Zm00024ab001630, Zm00024ab004460, Zm00024ab010520, Zm00024ab010530, Zm00024ab010540, Zm00024ab018390, Zm00024ab018410, Zm00024ab018440, Zm00024ab018450, Zm00024ab018460, Zm00024ab021130, Zm00024ab022280, Zm00024ab024460, Zm00024ab025880, Zm00024ab026030, Zm00024ab037260, Zm00024ab043810, Zm00024ab043820, Zm00024ab047900, Zm00024ab059010, Zm00024ab068890, Zm00024ab069330, Zm00024ab077140, Zm00024ab077150, Zm00024ab077160, Zm00024ab077170, Zm00024ab077210, Zm00024ab077220, Zm00024ab081730, Zm00024ab084300, Zm00024ab090720, Zm00024ab097270, Zm00024ab104060, Zm00024ab111630, Zm00024ab111650, Zm00024ab111660, Zm00024ab112990, Zm00024ab119940, Zm00024ab130430, Zm00024ab130710, Zm00024ab131910, Zm00024ab131940, Zm00024ab131950, Zm00024ab132980, Zm00024ab133000, Zm00024ab141260, Zm00024ab142960, Zm00024ab142970, Zm00024ab153560, Zm00024ab160070, Zm00024ab171490, Zm00024ab183880, Zm00024ab189170, Zm00024ab198160, Zm00024ab198560, Zm00024ab198570, Zm00024ab208290, Zm00024ab210920, Zm00024ab217950, Zm00024ab225890, Zm00024ab227650, Zm00024ab228540, Zm00024ab229540, Zm00024ab229560, Zm00024ab229590, Zm00024ab229610, Zm00024ab243020, Zm00024ab243080, Zm00024ab243100, Zm00024ab245020, Zm00024ab255320, Zm00024ab258310, Zm00024ab265290, Zm00024ab269830, Zm00024ab275210, Zm00024ab281370, Zm00024ab286200, Zm00024ab286610, Zm00024ab287590, Zm00024ab287600, Zm00024ab295190, Zm00024ab297220, Zm00024ab297230, Zm00024ab303790, Zm00024ab303800, Zm00024ab303820, Zm00024ab303830, Zm00024ab310770, Zm00024ab318950, Zm00024ab322490, Zm00024ab322570, Zm00024ab328630, Zm00024ab332710, Zm00024ab335600, Zm00024ab335610, Zm00024ab335620, Zm00024ab335630, Zm00024ab335650, Zm00024ab335680, Zm00024ab335690, Zm00024ab337410, Zm00024ab337430, Zm00024ab337440, Zm00024ab337450, Zm00024ab339190, Zm00024ab340000, Zm00024ab340320, Zm00024ab340330, Zm00024ab345430, Zm00024ab347600, Zm00024ab347610, Zm00024ab349280, Zm00024ab356400, Zm00024ab357920, Zm00024ab362410, Zm00024ab362430, Zm00024ab389560, Zm00024ab389570, Zm00024ab390940, Zm00024ab391990, Zm00024ab392000, Zm00024ab392010, Zm00024ab395260, Zm00024ab398750, Zm00024ab398770, Zm00024ab401720, Zm00024ab403200, Zm00024ab407690, Zm00024ab411890, Zm00024ab420000, Zm00024ab421550, Zm00024ab426960, Zm00024ab426970, Zm00024ab426990, Zm00024ab427000, Zm00024ab427050, Zm00024ab427080, Zm00024ab427090, Zm00024ab427100, Zm00024ab432520, Zm00024ab435950, Zm00024ab441800, Zm00024ab445050

Genes (143): Zm00024ab001630, Zm00024ab004460, Zm00024ab010520, Zm00024ab010530, Zm00024ab010540, Zm00024ab018390, Zm00024ab018410, Zm00024ab018440, Zm00024ab018450, Zm00024ab018460, Zm00024ab021130, Zm00024ab022280, Zm00024ab024460, Zm00024ab025880, Zm00024ab026030, Zm00024ab037260, Zm00024ab043810, Zm00024ab043820, Zm00024ab047900, Zm00024ab059010, Zm00024ab068890, Zm00024ab069330, Zm00024ab077140, Zm00024ab077150, Zm00024ab077160, Zm00024ab077170, Zm00024ab077210, Zm00024ab077220, Zm00024ab081730, Zm00024ab084300, Zm00024ab090720, Zm00024ab097270, Zm00024ab104060, Zm00024ab111630, Zm00024ab111650, Zm00024ab111660, Zm00024ab112990, Zm00024ab119940, Zm00024ab130430, Zm00024ab130710, Zm00024ab131910, Zm00024ab131940, Zm00024ab131950, Zm00024ab132980, Zm00024ab133000, Zm00024ab141260, Zm00024ab142960, Zm00024ab142970, Zm00024ab153560, Zm00024ab160070, Zm00024ab171490, Zm00024ab183880, Zm00024ab189170, Zm00024ab198160, Zm00024ab198560, Zm00024ab198570, Zm00024ab208290, Zm00024ab210920, Zm00024ab217950, Zm00024ab225890, Zm00024ab227650, Zm00024ab228540, Zm00024ab229540, Zm00024ab229560, Zm00024ab229590, Zm00024ab229610, Zm00024ab243020, Zm00024ab243080, Zm00024ab243100, Zm00024ab245020, Zm00024ab255320, Zm00024ab258310, Zm00024ab265290, Zm00024ab269830, Zm00024ab275210, Zm00024ab281370, Zm00024ab286200, Zm00024ab286610, Zm00024ab287590, Zm00024ab287600, Zm00024ab295190, Zm00024ab297220, Zm00024ab297230, Zm00024ab303790, Zm00024ab303800, Zm00024ab303820, Zm00024ab303830, Zm00024ab310770, Zm00024ab318950, Zm00024ab322490, Zm00024ab322570, Zm00024ab328630, Zm00024ab332710, Zm00024ab335600, Zm00024ab335610, Zm00024ab335620, Zm00024ab335630, Zm00024ab335650, Zm00024ab335680, Zm00024ab335690, Zm00024ab337410, Zm00024ab337430, Zm00024ab337440, Zm00024ab337450, Zm00024ab339190, Zm00024ab340000, Zm00024ab340320, Zm00024ab340330, Zm00024ab345430, Zm00024ab347600, Zm00024ab347610, Zm00024ab349280, Zm00024ab356400, Zm00024ab357920, Zm00024ab362410, Zm00024ab362430, Zm00024ab389560, Zm00024ab389570, Zm00024ab390940, Zm00024ab391990, Zm00024ab392000, Zm00024ab392010, Zm00024ab395260, Zm00024ab398750, Zm00024ab398770, Zm00024ab401720, Zm00024ab403200, Zm00024ab407690, Zm00024ab411890, Zm00024ab420000, Zm00024ab421550, Zm00024ab426960, Zm00024ab426970, Zm00024ab426990, Zm00024ab427000, Zm00024ab427050, Zm00024ab427080, Zm00024ab427090, Zm00024ab427100, Zm00024ab432520, Zm00024ab435950, Zm00024ab441800, Zm00024ab445050

Identifier: PWY-7214
Pathway class: Phenylpropanoid Derivative Degradation; Reactive Oxygen Species Degradation
Linked pathways: baicalin -> baicalein metabolism
Expected taxonomic range: Viridiplantae
Expected taxonomic range: Viridiplantae
References: PMID 12232215, 2152793, 20870416, 8593473, 10858442, 9575222, 10473572, 2643477

Summary (from the reference record of this pathway):
The degradation of baicalein, a main flavone found in the genus Scutellaria, is part of a novel and rapid detoxification process of hydrogen peroxide generated in oxidative bursts. Oxidative bursts are caused by mechanical damage or pathogen attacks and constitute a first response in plant defense [PMID 12232215]. Reactive oxygen species (ROS) are known to inhibit spore germination of fungal pathogens and are generally recognized for lowering pathogen viability. However, if not maintained at a non-lethal level hydrogen peroxide may cause irreparable oxidative damage to its host. Except for the hypersensitive response, which causes the death of host cells and creates a barrier against pathogens [PMID 2152793], plants need to keep a low level of ROS through the enzymatic action of peroxidases and catalases [PMID 20870416]. The first step in the pathway is the deglucuronidation of baicalin to baicalein catalyzed by the baicalin β-D-glucuronidase (baicalinase) (see baicalein metabolism), [PMID 8593473], [PMID 10858442]. This reaction produces baicalein which is an potent antifungal and antiviral agent. In addition baicalein is, besides luteolin, also the only substrate for anionic cell-wall associated peroxidases which catalyze its oxidation to 6,7-dehydrobaicalein. Three baicalein specific peroxidases have been cloned and characterized to date [PMID 9575222] [PMID 10473572]. Peroxidase 1 is special in a sense that, upon stress, it not only acts as an enzyme but also as an structural protein that covalently cross-links with lignincellulose and in doing so reinforces the stability of the cell wall. In the presence of hydrogen peroxide peroxidase 1 becomes insoluble, hence, acts like defense-related structural proteins (extensins and proline-rich proteins) [PMID 2643477]. This reaction is catalyzed by peroxidase itself and efficiently consummates hydrogen peroxide. The other two baicalein specific peroxidases (peroxidase 2 and 3) remain soluble upon stress, hence act not as structural proteins but also efficiently detoxify hydrogen peroxide. The pathway is activated in a short time after exposure to stress. It was proposed that the constitutive presence of the peroxidases and the substrates, i.e. baicalein allow for such a rapid response as the peroxidases are not up-regulated under stress [PMID 10473572].
